7-cyano-7-deazaguanine biosynthesis in Natrinema pellirubrum DSM 15624

Class: Purine metabolism. Proteins placed by automatic annotation (unreviewed entries).

Member: 7-carboxy-7-deazaguanine synthase (EC 4.3.99.3). Genes: queE (C488_08577, L0JMC9)
  6-carboxy-5,6,7,8-tetrahydropterin + H(+) = 7-carboxy-7-carbaguanine + NH4(+) [RHEA:27974]
Member: 7-cyano-7-deazaguanine synthase (EC 6.3.4.20). Genes: queC (C488_08582, L0JQN0)
  7-carboxy-7-carbaguanine + NH4(+) + 2 ATP = 7-cyano-7-carbaguanine + 2 AMP + 2 diphosphate + 2 H(+) [RHEA:27982]
